Nitrogen metabolism - Rhizorhabdus dicambivorans
KEGG pathway rdi00910
Organism: Rhizorhabdus dicambivorans (Prokaryotes > Bacteria > Alphaproteobacteria > Rhizorhabdus)
Genes are placed on KEGG's reference pathway by orthology. The organism may not use every step.
Class: Metabolism > Energy metabolism

The biological process of the nitrogen cycle is a complex interplay among many microorganisms catalyzing different reactions, where nitrogen is found in various oxidation states ranging from +5 in nitrate to -3 in ammonia. The core nitrogen cycle involves four reduction pathways and two oxidation pathways. Nitrogen fixation is the process of reducing atmospheric molecular nitrogen to ammonia, a biologically useful reduced form incorporated into amino acids and other vital compounds. The ability of fixing atmospheric nitrogen by the nitrogenase enzyme complex is present in restricted prokaryotes (diazotrophs). The other reduction pathways are assimilatory nitrate reduction and dissimilatory nitrate reduction both for conversion to ammonia, and denitrification. Denitrification is a respiration in which nitrate or nitrite is reduced as a terminal electron acceptor under low oxygen or anoxic conditions, producing gaseous nitrogen compounds (N2, NO and N2O) to the atmosphere. The two oxidation pathways are nitrification and anaerobic ammonium oxidation (anammox). Nitrification is the oxidation of ammonia (NH3) with oxygen into nitrite followed by the oxidation of nitrite into nitrate. The first step is performed by ammonia-oxidizing microorganisms (e.g., Nitrosomonas and Nitrosococcus) and the second step by nitrite-oxidizing microorganisms (e.g., Nitrobacter). Anammox is a biochemical process of oxidizing ammonium (NH4+) into dinitrogen gas (N2) using nitrite as an electron acceptor. It occurs in the anammoxosome, a membrane bound compartment inside the cytoplasm, of anammox bacteria (e.g., Planctomycetes).

Assimilatory nitrate reduction, nitrate => ammonia (module M00531, complete in this genome):
Step 1: Nitrate <=> Nitrite. Nitrite + Acceptor + H2O <=> Nitrate + Reduced acceptor (R00798, EC 1.7.99.-). Catalysed by assimilatory nitrate reductase catalytic subunit: CMV14_09510.
Step 2: Nitrite => Ammonia. Ammonia + 3 NAD+ + 2 H2O <=> Nitrite + 3 NADH + 3 H+ (R00787, EC 1.7.1.4). Catalysed by nitrite reductase [NAD(P)H] small subunit: nirD (CMV14_09515); nitrite reductase [NAD(P)H] large subunit: CMV14_09520. Alternatively: Ammonia + 3 NADP+ + 2 H2O <=> Nitrite + 3 NADPH + 3 H+ (R00789, EC 1.7.1.4). Catalysed by nitrite reductase [NAD(P)H] small subunit: nirD; nitrite reductase [NAD(P)H] large subunit: CMV14_09520.

Further reactions:
  Nitric oxide => Nitrous oxide. 2 Nitric oxide + 2 Ferrocytochrome c + 2 H+ <=> Nitrous oxide + 2 Ferricytochrome c + H2O (R00294, EC 1.7.2.5). Catalysed by nitric oxide reductase subunit B: CMV14_24950.
  Ammonia => L-Glutamine. ATP + L-Glutamate + Ammonia <=> ADP + Orthophosphate + L-Glutamine (R00253, EC 6.3.1.2). Catalysed by glutamine synthetase: glnA (CMV14_10810).
  L-Glutamate <=> Ammonia. L-Glutamate + NAD+ + H2O <=> 2-Oxoglutarate + Ammonia + NADH + H+ (R00243, EC 1.4.1.2). Catalysed by glutamate dehydrogenase: CMV14_15390.
  L-Glutamate <=> Ammonia. L-Glutamate + NADP+ + H2O <=> 2-Oxoglutarate + Ammonia + NADPH + H+ (R00248, EC 1.4.1.13, 1.4.1.4). Catalysed by glutamate dehydrogenase (NADP+): CMV14_08090; glutamate synthase (NADPH) large chain: CMV14_13850, CMV14_15625; glutamate synthase (NADPH) small chain: gltD (CMV14_13855), CMV14_15635.
  L-Glutamine => L-Glutamate. 2 L-Glutamate + NADP+ <=> L-Glutamine + 2-Oxoglutarate + NADPH + H+ (R00114, EC 1.4.1.13). Catalysed by glutamate synthase (NADPH) large chain: CMV14_13850, CMV14_15625; glutamate synthase (NADPH) small chain: gltD, CMV14_15635.
  CO2 => HCO3-. HCO3- + H+ <=> CO2 + H2O (R10092, EC 4.2.1.1). Catalysed by carbonic anhydrase: CMV14_04100, CMV14_13970.
  2-Nitropropane => Nitrite. Ethylnitronate + Oxygen + Reduced FMN <=> Acetaldehyde + Nitrite + FMN + H2O (R00025, EC 1.13.12.16). Catalysed by nitronate monooxygenase: CMV14_05025, CMV14_06455, CMV14_07185.

Other genes on the map:
  CMV14_09525: NarK/NasA family nitrate transporter [K02575]
  CMV14_09545: bicarbonate-binding protein [K15576]
  ntrB (CMV14_09540): nitrate ABC transporter, permease protein [K15577]
  CMV14_09535: nitrate ABC transporter ATP-binding protein [K15578; EC 7.3.2.4]

Compounds on the reference map, across all species:
Oxygen; CO2; Ammonia; L-Glutamate; Formate; L-Glutamine; Nitrite; Carbamoyl phosphate; Hydroxylamine; Nitrate; HCO3-; Formamide; Nitric oxide; Nitrogen; Nitrile; Nitrous oxide; Cyanate; Carbamate; Hydrazine; Nitroalkane

Modules complete in this genome:
  Assimilatory nitrate reduction, nitrate => ammonia (M00531)

Related pathways:
  Arginine biosynthesis; Alanine, aspartate and glutamate metabolism; Cyanoamino acid metabolism; Glyoxylate and dicarboxylate metabolism; Methane metabolism; Other carbon fixation pathways
